L-lysine biosynthesis via DAP pathway in Bordetella pertussis 18323

Class: Amino-acid biosynthesis. Proteins placed by automatic annotation (unreviewed entries).

Sub-pathway: (S)-tetrahydrodipicolinate from L-aspartate
Step 1 of 4: aspartate kinase (EC 2.7.2.4). Genes: ask (BN118_0912, A0A0T7CL33)
  L-aspartate + ATP = 4-phospho-L-aspartate + ADP [RHEA:23776]
Step 2 of 4: aspartate-semialdehyde dehydrogenase (EC 1.2.1.11). Genes: asd (BN118_1140, A0A0U1RN94)
  L-aspartate 4-semialdehyde + phosphate + NADP(+) = 4-phospho-L-aspartate + NADPH + H(+) [RHEA:24284]
Step 3 of 4: 4-hydroxy-tetrahydrodipicolinate synthase (EC 4.3.3.7). Genes: dapA (BN118_2764, A0A0T7CRD1), BN118_2936 (A0A0T7CRU0)
  L-aspartate 4-semialdehyde + pyruvate = (2S,4S)-4-hydroxy-2,3,4,5-tetrahydrodipicolinate + H2O + H(+) [RHEA:34171]
Step 4 of 4: 4-hydroxy-tetrahydrodipicolinate reductase (EC 1.17.1.8). Genes: dapB (BN118_1517, A0A0T7CN57)
  (S)-2,3,4,5-tetrahydrodipicolinate + NADP(+) + H2O = (2S,4S)-4-hydroxy-2,3,4,5-tetrahydrodipicolinate + NADPH + H(+) [RHEA:35331]
  (S)-2,3,4,5-tetrahydrodipicolinate + NAD(+) + H2O = (2S,4S)-4-hydroxy-2,3,4,5-tetrahydrodipicolinate + NADH + H(+) [RHEA:35323]

Sub-pathway: LL-2,6-diaminopimelate from (S)-tetrahydrodipicolinate (succinylase route)
Step 1 of 3: 2,3,4,5-tetrahydropyridine-2,6-dicarboxylate N-succinyltransferase (EC 2.3.1.117). Genes: dapD (BN118_1626, A0A0T7CNC1)
  (S)-2,3,4,5-tetrahydrodipicolinate + succinyl-CoA + H2O = (S)-2-succinylamino-6-oxoheptanedioate + CoA [RHEA:17325]
Step 3 of 3: succinyl-diaminopimelate desuccinylase (EC 3.5.1.18). Genes: dapE (BN118_1625, A0A0T7CNG6)
  N-succinyl-(2S,6S)-2,6-diaminopimelate + H2O = (2S,6S)-2,6-diaminopimelate + succinate [RHEA:22608]

Sub-pathway: DL-2,6-diaminopimelate from LL-2,6-diaminopimelate
Step 1 of 1: diaminopimelate epimerase (EC 5.1.1.7). Genes: dapF (BN118_3202, A0A0T7CT04)
  (2S,6S)-2,6-diaminopimelate = meso-2,6-diaminopimelate [RHEA:15393]

Sub-pathway: L-lysine from DL-2,6-diaminopimelate
Step 1 of 1: diaminopimelate decarboxylase (EC 4.1.1.20). Genes: lysA (BN118_2972, A0A0T7CS75)
  meso-2,6-diaminopimelate + H(+) = L-lysine + CO2 [RHEA:15101]
